TRNA-queuosine biosynthesis in Polynucleobacter kasalickyi

Class: tRNA modification. Proteins placed by automatic annotation (unreviewed entries).

Member: preQ1 synthase (EC 1.7.1.13). Genes: queF (SAMN06296008_103250, A0A1W1YPW1)
  7-aminomethyl-7-carbaguanine + 2 NADP(+) = 7-cyano-7-carbaguanine + 2 NADPH + 3 H(+) [RHEA:13409]
Member: tRNA-guanosine(34) preQ1 transglycosylase (EC 2.4.2.29). Genes: tgt (SAMN06296008_10394, A0A1W1YIV9)
  7-aminomethyl-7-carbaguanine + guanosine(34) in tRNA = 7-aminomethyl-7-carbaguanosine(34) in tRNA + guanine [RHEA:24104]
Member: S-adenosylmethionine:tRNA ribosyltransferase-isomerase (EC 2.4.99.17). Genes: queA (SAMN06296008_10393, A0A1W1YK05)
  7-aminomethyl-7-carbaguanosine(34) in tRNA + S-adenosyl-L-methionine = epoxyqueuosine(34) in tRNA + adenine + L-methionine + 2 H(+) [RHEA:32155]
Member: epoxyqueuosine reductase (EC 1.17.99.6). Genes: queG (SAMN06296008_1065, A0A1W1ZMA8)
  epoxyqueuosine(34) in tRNA + AH2 = queuosine(34) in tRNA + A + H2O [RHEA:32159]
